Phenylalanine metabolism - Heterobasidion irregulare
KEGG pathway hir00360
Organism: Heterobasidion irregulare (Eukaryotes > Fungi > Basidiomycetes > Agaricomycetes)
The steps and any description are KEGG's general ones. This genome's genes are matched to them by orthology.
Only part of this genome's gene assignments is listed here.
Class: Metabolism > Amino acid metabolism

Reactions:
(3S)-3-Hydroxyadipyl-CoA => 3-Oxoadipyl-CoA. (3S)-3-Hydroxyadipyl-CoA + NAD+ <=> 3-Oxoadipyl-CoA + NADH + H+ (R06941, EC 1.1.1.157). Catalysed by 3-hydroxybutyryl-CoA dehydrogenase: HETIRDRAFT_456302.
Phenylpyruvate <=> L-Phenylalanine. L-Phenylalanine + 2-Oxoglutarate <=> Phenylpyruvate + L-Glutamate (R00694, EC 2.6.1.1, 2.6.1.5, 2.6.1.57, 2.6.1.9). Catalysed by histidinol-phosphate aminotransferase: HETIRDRAFT_412167; aromatic amino acid aminotransferase I / 2-aminoadipate transaminase: HETIRDRAFT_380789; aspartate aminotransferase, cytoplasmic: HETIRDRAFT_414741; aspartate aminotransferase, mitochondrial: HETIRDRAFT_437828.
Phenylpyruvate <=> 2-Hydroxy-3-phenylpropenoate (R01378, EC 5.3.2.1). Catalysed by phenylpyruvate tautomerase: HETIRDRAFT_470362.
2-Phenylacetamide => Phenylacetic acid. 2-Phenylacetamide + H2O <=> Phenylacetic acid + Ammonia (R02540, EC 3.5.1.4). Catalysed by amidase: HETIRDRAFT_10776, HETIRDRAFT_459668.
L-Phenylalanine => trans-Cinnamate. L-Phenylalanine <=> trans-Cinnamate + Ammonia (R00697, EC 4.3.1.24). Catalysed by phenylalanine ammonia-lyase: HETIRDRAFT_423519, HETIRDRAFT_481650, HETIRDRAFT_66536.
L-Phenylalanine => Phenethylamine. L-Phenylalanine <=> Phenethylamine + CO2 (R00699, EC 4.1.1.28). Catalysed by aromatic-L-amino-acid/L-tryptophan decarboxylase: HETIRDRAFT_322297.
Phenethylamine <=> Phenylacetaldehyde. Phenethylamine + Oxygen + H2O <=> Phenylacetaldehyde + Ammonia + Hydrogen peroxide (R02613, EC 1.4.3.21). Catalysed by primary-amine oxidase: HETIRDRAFT_460901.
